Alanine, aspartate and glutamate metabolism - Folsomia candida
KEGG pathway fcd00250
Organism: Folsomia candida (Eukaryotes > Animals > other Arthropods > Springtails)
Genes are placed on KEGG's reference pathway by orthology. The organism may not use every step.
Class: Metabolism > Amino acid metabolism

GABA (gamma-Aminobutyrate) shunt (module M00027, complete in this genome):
(1) L-Glutamate => 4-Aminobutanoate. L-Glutamate <=> 4-Aminobutanoate + CO2 (R00261, EC 4.1.1.15). Catalysed by glutamate decarboxylase: 110848148, 110848161.
(2) 4-Aminobutanoate <=> Succinate semialdehyde. 4-Aminobutanoate + 2-Oxoglutarate <=> Succinate semialdehyde + L-Glutamate (R01648, EC 2.6.1.19). Catalysed by 4-aminobutyrate aminotransferase / (S)-3-amino-2-methylpropionate transaminase: Gabat (110859194).
(3) Succinate semialdehyde => Succinate. Succinate semialdehyde + NAD+ + H2O <=> Succinate + NADH + H+ (R00713, EC 1.2.1.24). Catalysed by succinate-semialdehyde dehydrogenase: Ssadh (110845545), 110858740.

Further reactions:
  L-Glutamate <=> Ammonia + 2-Oxoglutarate. L-Glutamate + NAD+ + H2O <=> 2-Oxoglutarate + Ammonia + NADH + H+ (R00243, EC 1.4.1.3). Catalysed by glutamate dehydrogenase (NAD(P)+): Gdh (110852895).
  L-Glutamate <=> Ammonia + 2-Oxoglutarate. L-Glutamate + NADP+ + H2O <=> 2-Oxoglutarate + Ammonia + NADPH + H+ (R00248, EC 1.4.1.3, 1.4.1.4). Catalysed by glutamate dehydrogenase (NAD(P)+): Gdh; glutamate dehydrogenase (NADP+): 110844189.
  L-Glutamate => L-Glutamine. ATP + L-Glutamate + Ammonia <=> ADP + Orthophosphate + L-Glutamine (R00253, EC 6.3.1.2). Catalysed by glutamine synthetase: 110845980, 110859044.
  L-Glutamine => Ammonia + L-Glutamate. L-Glutamine + H2O <=> L-Glutamate + Ammonia (R00256, EC 3.5.1.2, 6.3.5.5). Catalysed by glutaminase: GLS (110847158), 110853748; carbamoyl-phosphate synthase / aspartate carbamoyltransferase / dihydroorotase: rudimentary (110863058).
  L-Glutamine => Carbamoyl phosphate. 2 ATP + L-Glutamine + HCO3- + H2O <=> 2 ADP + Orthophosphate + L-Glutamate + Carbamoyl phosphate (R00575, EC 6.3.5.5). Catalysed by carbamoyl-phosphate synthase / aspartate carbamoyltransferase / dihydroorotase: rudimentary.
  2-Oxoglutaramate => 2-Oxoglutarate. 2-Oxoglutaramate + H2O <=> 2-Oxoglutarate + Ammonia (R00269, EC 3.5.1.3). Catalysed by omega-amidase: 110856776.
  L-Glutamine => D-Glucosamine 6-phosphate. L-Glutamine + D-Fructose 6-phosphate <=> L-Glutamate + D-Glucosamine 6-phosphate (R00768, EC 2.6.1.16). Catalysed by glutamine---fructose-6-phosphate transaminase (isomerizing): 110849729.
  L-Glutamine => 5-Phosphoribosylamine. 5-Phosphoribosylamine + Diphosphate + L-Glutamate <=> L-Glutamine + 5-Phospho-alpha-D-ribose 1-diphosphate + H2O (R01072, EC 2.4.2.14). Catalysed by amidophosphoribosyltransferase: 110857023.
  (S)-1-Pyrroline-5-carboxylate <=> L-Glutamate. (S)-1-Pyrroline-5-carboxylate + NAD+ + 2 H2O <=> L-Glutamate + NADH + H+ (R00707, EC 1.2.1.88). Catalysed by 1-pyrroline-5-carboxylate dehydrogenase: P5CDh1 (110851859).
  (S)-1-Pyrroline-5-carboxylate <=> L-Glutamate. (S)-1-Pyrroline-5-carboxylate + NADP+ + 2 H2O <=> L-Glutamate + NADPH + H+ (R00708, EC 1.2.1.88). Catalysed by 1-pyrroline-5-carboxylate dehydrogenase: P5CDh1.
  L-Alanine <=> Pyruvate. L-Alanine + 2-Oxoglutarate <=> Pyruvate + L-Glutamate (R00258, EC 2.6.1.2). Catalysed by alanine transaminase: 110849850, 110852054, 110853713, 110858513.
  L-Alanine => Pyruvate. L-Alanine + Glyoxylate <=> Pyruvate + Glycine (R00369, EC 2.6.1.44). Catalysed by alanine-glyoxylate transaminase / (R)-3-amino-2-methylpropionate-pyruvate transaminase: 110855892; alanine-glyoxylate transaminase / serine-glyoxylate transaminase / serine-pyruvate transaminase: 110853583, 110862108, 110863005, 110863094.
  2-Oxosuccinamate => Oxaloacetate. 2-Oxosuccinamate + H2O <=> Oxaloacetate + Ammonia (R00348, EC 3.5.1.3). Catalysed by omega-amidase: 110856776.
  L-Aspartate <=> Oxaloacetate. L-Aspartate + 2-Oxoglutarate <=> Oxaloacetate + L-Glutamate (R00355, EC 2.6.1.1). Catalysed by aspartate aminotransferase, cytoplasmic: Got1 (110860549); aspartate aminotransferase, mitochondrial: Got2 (110858461).
  D-Aspartate => Oxaloacetate. D-Aspartate + H2O + Oxygen <=> Oxaloacetate + Ammonia + Hydrogen peroxide (R00359, EC 1.4.3.1). Catalysed by D-aspartate oxidase: Daao1 (110844081).
  L-Asparagine => L-Aspartate. L-Asparagine + H2O <=> L-Aspartate + Ammonia (R00485, EC 3.5.1.1). Catalysed by L-asparaginase / beta-aspartyl-peptidase: 110844230, 110851928.
  L-Aspartate <=> L-Asparagine. ATP + L-Aspartate + L-Glutamine + H2O <=> AMP + Diphosphate + L-Asparagine + L-Glutamate (R00578, EC 6.3.5.4). Catalysed by asparagine synthase (glutamine-hydrolysing): AsnS (110848933).
  L-Aspartate => N6-(1,2-Dicarboxyethyl)-AMP. GTP + IMP + L-Aspartate <=> GDP + Orthophosphate + N6-(1,2-Dicarboxyethyl)-AMP (R01135, EC 6.3.4.4). Catalysed by adenylosuccinate synthase: Adss (110844417).
  N6-(1,2-Dicarboxyethyl)-AMP => Fumarate. N6-(1,2-Dicarboxyethyl)-AMP <=> Fumarate + AMP (R01083, EC 4.3.2.2). Catalysed by adenylosuccinate lyase: Adsl (110851241).
  L-Aspartate => N-Carbamoyl-L-aspartate. Carbamoyl phosphate + L-Aspartate <=> Orthophosphate + N-Carbamoyl-L-aspartate (R01397, EC 2.1.3.2). Catalysed by carbamoyl-phosphate synthase / aspartate carbamoyltransferase / dihydroorotase: rudimentary.

Modules complete in this genome:
  GABA (gamma-Aminobutyrate) shunt (M00027)
